EMBL GEMs Acidithiobacillus ferrooxidans ATCC 23270: Lipopolysaccharide Biosynthesis / Recycling
Organism: Acidithiobacillus ferrooxidans ATCC 23270
34 reactions and 24 genes.
The model file names no subsystems; reactions are grouped by the subsystem or pathway that their identifiers have in BiGG, VMH, KEGG or MetaCyc, so a group may be only a fragment of its pathway.

1. 3-deoxy -D-manno-octulosonic -acid 8-phosphate synthase, EC 2.5.1.55
   D-Arabinose 5-phosphate + H2O + Phosphoenolpyruvate -> 3-Deoxy-D-manno-octulosonate 8-phosphate + Phosphate  (cytosol)
   Genes: kdsA

2. 3-deoxy-manno-octulosonate-8-phosphatase, EC 3.1.3.45
   H2O + 3-Deoxy-D-manno-octulosonate 8-phosphate -> 3-Deoxy-D-manno-2-octulosonate + Phosphate  (cytosol)
   Genes: AFE_RS13880

3. 3-deoxy-manno-octulosonate cytidylyltransferase, EC 2.7.7.38
   CTP + 3-Deoxy-D-manno-2-octulosonate -> CMP-3-deoxy-D-manno-octulosonate + Diphosphate  (cytosol)
   Genes: kdsB

4. 3-deoxy-D-manno-octulosonic acid transferase, EC 2.4.99.12
   CMP-3-deoxy-D-manno-octulosonate + 2,3,2'3'-Tetrakis(beta-hydroxymyristoyl)-D-glucosaminyl-1,6-beta-D-glucosamine 1,4'-bisphosphate -> CMP + H+ + KDO-lipid IV(A)  (cytosol)
   Genes: waaA

5. 3-deoxy-D-manno-octulosonic acid transferase, EC 2.4.99.13
   CMP-3-deoxy-D-manno-octulosonate + KDO-lipid IV(A) -> CMP + H+ + KDO(2)-lipid IV(A)  (cytosol)
   Genes: waaA

6. Endotoxin Synthesis (lauroyl transferase), EC 2.3.1.241
   Dodecanoyl-ACP (n-C12:0ACP) + KDO(2)-lipid IV(A) -> Acyl carrier protein + KDO(2)-lipid IV(A) with laurate  (cytosol)
   Genes: AFE_RS01110

7. UDP-N-acetylglucosamine acyltransferase, EC 2.3.1.129
   (R)-3-Hydroxytetradecanoyl-[acyl-carrier protein] + UDP-N-acetyl-D-glucosamine <-> Acyl carrier protein + UDP-3-O-(3-hydroxytetradecanoyl)-N-acetylglucosamine  (cytosol)
   Genes: lpxA or (acpP and lpxA)

8. UDP-3-O-acetylglucosamine deacetylase, EC 3.5.1.108
   H2O + UDP-3-O-(3-hydroxytetradecanoyl)-N-acetylglucosamine -> Acetate + UDP-3-O-(3-hydroxytetradecanoyl)-D-glucosamine  (cytosol)
   Genes: lpxC

9. UDP-3-O-(3-hydroxymyristoyl)glucosamine acyltransferase, EC 2.3.1.191
   (R)-3-Hydroxytetradecanoyl-[acyl-carrier protein] + UDP-3-O-(3-hydroxytetradecanoyl)-D-glucosamine -> Acyl carrier protein + H+ + UDP-2,3-bis(3-hydroxytetradecanoyl)glucosamine  (cytosol)
   Genes: lpxD

10. Lipid A disaccaride synthase, EC 2.4.1.182
   2,3-Bis(3-hydroxytetradecanoyl)-beta-D-glucosaminyl 1-phosphate + UDP-2,3-bis(3-hydroxytetradecanoyl)glucosamine -> H+ + Lipid A Disaccharide + UDP  (cytosol)
   Genes: lpxB

11. Tetraacyldisaccharide 4'kinase, EC 2.7.1.130
   ATP + Lipid A Disaccharide -> ADP + H+ + 2,3,2'3'-Tetrakis(beta-hydroxymyristoyl)-D-glucosaminyl-1,6-beta-D-glucosamine 1,4'-bisphosphate  (cytosol)
   Genes: lpxK

12. UDP-sugar hydrolase, EC 3.6.1.54
   H2O + UDP-2,3-bis(3-hydroxytetradecanoyl)glucosamine -> 2 H+ + 2,3-Bis(3-hydroxytetradecanoyl)-beta-D-glucosaminyl 1-phosphate + UMP  (cytosol)
   Genes: AFE_RS09195 or AFE_RS06650

13. Endotoxin Synthesis (myristoyl transferase), EC 2.3.1.243
   KDO(2)-lipid IV(A) with laurate + Myristoyl-ACP (n-C14:0ACP) -> Acyl carrier protein + KDO(2)-lipid (A)  (cytosol)

14. Heptosyltransferase I (LPS core synthesis), EC 2.4
   ADP-L-glycero-D-manno-heptose + KDO(2)-lipid (A) -> ADP + H+ + Heptosyl-kdo2-lipidA  (cytosol)
   Genes: waaC

15. Heptosyltransferase II (LPS core synthesis), EC 2
   ADP-L-glycero-D-manno-heptose + Heptosyl-kdo2-lipidA -> ADP + H+ + Heptosyl-heptosyl-kdo2-lipidA  (cytosol)
   Genes: waaF

16. Glucosyltransferase (LPS core synthesis) (glucosyl-(1->4Hep1)-heptosyl-(1->3)-heptosyl-(1->5)-kdo2-lipidA)
   Heptosyl-heptosyl-kdo2-lipidA + UDPglucose -> H+ + UDP + Glucosyl-heptosyl-heptosyl-kdo2-lipidA  (cytosol)
   Genes: AFE_RS01090

17. Heptosyltransferase (LPS core synthesis) (heptosyl-(1->3Hep2)-glucosyl-(1->4Hep1)-heptosyl-(1->3)-heptosyl-(1->5)-kdo2-lipidA)
   ADP-L-glycero-D-manno-heptose + Glucosyl-heptosyl-heptosyl-kdo2-lipidA -> ADP + H+ + Heptosyl-glucosyl-heptosyl-heptosyl-kdo2-lipidA  (cytosol)

18. Geobacter metallireucens modelified lipid A transport via ABC system (periplasm)
   ATP [cytosol] + H2O [cytosol] + Heptosyl-glucosyl-heptosyl-heptosyl-kdo2-lipidA [cytosol] -> ADP [cytosol] + H+ [cytosol] + Phosphate [cytosol] + Heptosyl-glucosyl-heptosyl-heptosyl-kdo2-lipidA [periplasm]
   Genes: WP_012606608.1

19. 4-amino-4-deoxy-L-arabinotransferase (LPS lipid A modification, periplasmic face of membrane))
   Undecaprenyl phosphate-4-amino-4-deoxy-L-arabinose + Heptosyl-glucosyl-heptosyl-heptosyl-kdo2-lipidA -> Undecaprenyl phosphate + 4-Amino-4-deoxy-L-arabinose modified core oligosaccharide lipid A (G. metallireducens, variant 1)  (periplasm)
   Genes: AFE_RS13415

20. G. metallireducens core lipid A transport via ABC system (periplasm to extracellular)
   ATP [cytosol] + H2O [cytosol] + 4-Amino-4-deoxy-L-arabinose modified core oligosaccharide lipid A (G. metallireducens, variant 1) [periplasm] -> ADP [cytosol] + H+ [cytosol] + Phosphate [cytosol] + 4-Amino-4-deoxy-L-arabinose modified core oligosaccharide lipid A (G. metallireducens, variant 1) [extracellular space]

21. Undecaprenyl phosphate transport (cytoplasm to periplasm)
   Undecaprenyl phosphate [periplasm] -> Undecaprenyl phosphate [cytosol]

22. Lipid A transport via ABC system (periplasm)
   ATP [cytosol] + H2O [cytosol] + KDO(2)-lipid (A) [cytosol] -> ADP [cytosol] + H+ [cytosol] + Phosphate [cytosol] + KDO(2)-lipid (A) [periplasm]
   Genes: AFE_RS04605 or AFE_RS12355 or WP_012606608.1

23. Lipid A transport via ABC system (periplasm to extracellular)
   ATP [cytosol] + H2O [cytosol] + KDO(2)-lipid (A) [periplasm] -> ADP [cytosol] + H+ [cytosol] + Phosphate [cytosol] + KDO(2)-lipid (A) [extracellular space]

24. Phosphoethanolamine transferase (c-C16:1)
   KDO(2)-lipid (A) + Phosphatidylethanolamine (dihexadec-9enoyl, n-C16:1) -> 1,2-Diacyl-sn-glycerol (dihexadec-9-enoyl, n-C16:1) + Phosphoethanolamine KDO(2)-lipid (A)  (periplasm)

25. Phosphoethanolamine lipid A transport via vector (periplasm to extracellular)
   Phosphoethanolamine KDO(2)-lipid (A) [periplasm] -> Phosphoethanolamine KDO(2)-lipid (A) [extracellular space]

26. Phosphoethanolamine transferase (c-C16:1)
   KDO(2)-lipid (A) + Phosphatidylethanolamine (dioctadec-11-enoyl, n-C18:1) -> 1,2-Diacyl-sn-glycerol (dioctadec-11-enoyl, n-C18:1) + Phosphoethanolamine KDO(2)-lipid (A)  (periplasm)

27. Sedoheptulose 7-phosphate isomerase, EC 5.3.1.28
   Sedoheptulose 7-phosphate -> D-Glycero-D-manno-heptose 7-phosphate  (cytosol)
   Genes: rfaE2

28. D-glycero-D-manno-heptose 7-phosphate kinase
   ATP + D-Glycero-D-manno-heptose 7-phosphate -> ADP + D-Glycero-D-manno-heptose 1,7-bisphosphate + H+  (cytosol)
   Genes: rfaE2 or WP_012536501.1

29. D-glycero-D-manno-heptose 1,7-bisphosphate phosphatase
   D-Glycero-D-manno-heptose 1,7-bisphosphate + H2O -> D-Glycero-D-manno-heptose 1-phosphate + Phosphate  (cytosol)

30. D-glycero-D-manno-hepose 1-phosphate adenyltransferase, EC 2.7.7.70
   ATP + D-Glycero-D-manno-heptose 1-phosphate + H+ -> ADP-D-glycero-D-manno-heptose + Diphosphate  (cytosol)
   Genes: rfaE2 or WP_012536501.1

31. ADP-D-glycero-D-manno-heptose epimerase, EC 5.1.3.20
   ADP-D-glycero-D-manno-heptose -> ADP-L-glycero-D-manno-heptose  (cytosol)
   Genes: rfaD

32. UDP-glucuronate C-4'' decarboxylase, EC 1.1.1.305
   NAD+ + UDP-D-glucuronate -> CO2 + NADH + UDP-4-keto-pyranose  (cytosol)

33. UDP-4''-ketopentose:UDP-4-amino-4-deoxy-L-arabinose aminotransferase, EC 2.6.1.87
   L-Glutamate + UDP-4-keto-pyranose <-> 2-Oxoglutarate + Uridine 5''-diphospho-{beta}-4-deoxy-4-amino-L-arabinose  (cytosol)
   Genes: AFE_RS07200

34. Transport (cytoplasm to periplasm)
   Undecaprenyl phosphate-4-amino-4-deoxy-L-arabinose [cytosol] -> Undecaprenyl phosphate-4-amino-4-deoxy-L-arabinose [periplasm]

Genes: rfaD, AFE_RS01110, AFE_RS01090, WP_012606608.1, rfaE2, WP_012536501.1, waaC, waaF, kdsB, AFE_RS13880, kdsA, AFE_RS13415, AFE_RS04605, AFE_RS12355, lpxB, waaA, lpxK, lpxD, lpxA, acpP, AFE_RS07200, lpxC, AFE_RS09195, AFE_RS06650